One subsystem of EMBL GEMs Limnohabitans planktonicus II D5, a genome-scale metabolic model of Limnohabitans planktonicus II D5: 6 reactions and 7 genes.
The model file names no subsystems; reactions are grouped by the subsystem or pathway that their identifiers have in BiGG, VMH, KEGG or MetaCyc, so a group may be only a fragment of its pathway.

1. Glutaminase, EC 6.3.5.5
   L-Glutamine + H2O → L-Glutamate + Ammonium  (periplasm)
   Genes: WP_083451267.1

2. Glutamine synthetase, EC 6.3.1.2
   ATP + L-Glutamate + Ammonium → ADP + L-Glutamine + H+ + Phosphate  (cytosol)
   Genes: WP_053169658.1 or WP_053170472.1 or WP_053174427.1

3. Glutaminase, EC 6.3.5.5
   L-Glutamine + H2O → L-Glutamate + Ammonium  (cytosol)
   Genes: WP_083451267.1

4. Glutamate dehydrogenase  NAD, EC 1.4.1.4
   L-Glutamate + H2O + Nicotinamide adenine dinucleotide → 2-Oxoglutarate + H+ + Nicotinamide adenine dinucleotide - reduced + Ammonium  (cytosol)
   Genes: WP_053173155.1

5. Glutamate dehydrogenase (NADP), EC 1.4.1.4
   L-Glutamate + H2O + Nicotinamide adenine dinucleotide phosphate ⇌ 2-Oxoglutarate + H+ + Nicotinamide adenine dinucleotide phosphate - reduced + Ammonium  (cytosol)
   Genes: WP_053173155.1

6. Glutamate synthase (NADPH), EC 1.4.1.13
   2-Oxoglutarate + L-Glutamine + H+ + Nicotinamide adenine dinucleotide phosphate - reduced → 2 L-Glutamate + Nicotinamide adenine dinucleotide phosphate  (cytosol)
   Genes: WP_053172240.1 and WP_053172242.1

Genes: WP_053169658.1, WP_053170472.1, WP_053174427.1, WP_053173155.1, WP_083451267.1, WP_053172240.1, WP_053172242.1

Subsystem: Glutamate metabolism